# Vancomycin resistance - Planococcus shixiaomingii
KEGG pathway pshx01502
Organism: Planococcus shixiaomingii (Prokaryotes > Bacteria > Bacilli > Planococcus)
Projected from a reference pathway through KEGG orthologs, so not all of it need apply to this organism.
Only part of this genome's gene assignments is listed here.
Class: Human Diseases > Drug resistance: antimicrobial

Vancomycin (VCM) is a glycopeptide antibiotic agent that inhibits the synthesis of peptidolgycan in the production of bacterial cell walls. It is active in most Gram-positive bacteria and acts by binding to the D-Ala-D-Ala C-terminus of pentapeptide, thus blocking the addition of subunits to the peptidoglycan backbone. The resistance to VCM was first described among enterococci in the late 1980s in Europe. Subsequently, vancomycin-resistant enteococci (VRE) have been observed in many countries. The genes encoding resistance are carried on plasmids that can tranfer themselves from cell to cell and on tranponsons that can jump from plamids to the chromosome. Up to now, at least six resistance operon types are characterized, namely VanA, VanB, VanC, VanD, VanE and VanG. The VanA and VanB operons are detected on plasmids or in the chromosome, whereas the rest are found in the chromosome. In addition, Streptomyces, which is non-pathogenic, non-glycopeptide-producing actinomycete, also shows high-level resistance to VCM. In Streptomyces, novel genes (vanK and vanJ) are characterized with no counterparts found in the resistance clusters of pathogenic bacteria. The expression of vancomycin resistance pathway is induced by the VanS-VanR two component system, and D-Ala-D-Lac or D-Ala-D-Ser dipsipeptides are formed in place of D-Ala-D-Ala dipeptide. Thus, VCM cannot bind to pentadepsipeptide[D-Lac] or pentadepsipeptide[D-Ser]. The D-Ala-D-Lac variation shows high levels of resistance to VCM, especially in VanA type, wheras the D-Ala-D-Ser variation shows low levels of resistance. The modified pepidoglycan can interact with cross-linking enzymes (PBPs), thus cell wall is successfully formed.

## Genes
* mraY (QWY21_13100): (GenBank) phospho-N-acetylmuramoyl-pentapeptide-transferase [K01000; EC 2.7.8.13]
* alr (QWY21_02760): (GenBank) alanine racemase [K01775; EC 5.1.1.1]
* QWY21_02720: D-alanine--D-alanine ligase [K01921; EC 6.3.2.4]
* murF (QWY21_02725): (GenBank) UDP-N-acetylmuramoyl-tripeptide--D-alanyl-D-alanine ligase [K01929; EC 6.3.2.10]
* QWY21_11455: undecaprenyldiphospho-muramoylpentapeptide beta-N-acetylglucosaminyltransferase [K02563; EC 2.4.1.227]
* QWY21_02635: D-alanyl-D-alanine carboxypeptidase family protein [K07260; EC 3.4.17.14]
* QWY21_14595: D-alanyl-D-alanine carboxypeptidase family protein [K07260; EC 3.4.17.14]
